L-threonine biosynthesis in Hafnia paralvei

Class: Amino-acid biosynthesis. Proteins placed by automatic annotation (unreviewed entries).

Sub-pathway: L-threonine from L-aspartate
Step 1 of 5: aspartate kinase (EC 2.7.2.4). Genes: CJD50_20055 (A0A2A2M7F7)
  L-aspartate + ATP = 4-phospho-L-aspartate + ADP [RHEA:23776]
Step 1 of 5: aspartate kinase (EC 2.7.2.4); homoserine dehydrogenase (EC 1.1.1.3). Genes: metL (CJD50_12260, A0A2A2MC56), CJD50_10930 (A0A2A2MDE9)
  L-aspartate + ATP = 4-phospho-L-aspartate + ADP [RHEA:23776]
  L-homoserine + NAD(+) = L-aspartate 4-semialdehyde + NADH + H(+) [RHEA:15757]
  L-homoserine + NADP(+) = L-aspartate 4-semialdehyde + NADPH + H(+) [RHEA:15761]
Step 2 of 5: aspartate-semialdehyde dehydrogenase (EC 1.2.1.11). Genes: asd (CJD50_11645, A0A2A2MCV9)
  L-aspartate 4-semialdehyde + phosphate + NADP(+) = 4-phospho-L-aspartate + NADPH + H(+) [RHEA:24284]
Step 4 of 5: homoserine kinase (EC 2.7.1.39). Genes: thrB (CJD50_10925, A0A2A2MDJ4)
  L-homoserine + ATP = O-phospho-L-homoserine + ADP + H(+) [RHEA:13985]
Step 5 of 5: threonine synthase (EC 4.2.3.1). Genes: CJD50_10920 (A0A2A2MDV1)
  O-phospho-L-homoserine + H2O = L-threonine + phosphate [RHEA:10840]
